Spermidine biosynthesis in [Brevibacterium] flavum

Class: Amine and polyamine biosynthesis. Proteins placed by automatic annotation (unreviewed entries).

Sub-pathway: spermidine from putrescine
Step 1 of 1: spermidine synthase (EC 2.5.1.16). Genes: speE (YH66_13575, A0A0F6SRS6)
  S-adenosyl 3-(methylsulfanyl)propylamine + putrescine = S-methyl-5'-thioadenosine + spermidine + H(+) [RHEA:12721]
